4 hydroxyphenylacetate catabolism in Leptospira interrogans serovar Lai str 56601
Subsystem of EMBL GEMs Leptospira interrogans serovar Lai str 56601, a genome-scale metabolic model of Leptospira interrogans serovar Lai str 56601. It holds 3 reactions and 3 genes.
The model file names no subsystems; reactions are grouped by the subsystem or pathway that their identifiers have in BiGG, VMH, KEGG or MetaCyc, so a group may be only a fragment of its pathway.

1. 4 hydroxyphenylacetate 3 monooxygenase nadh, EC 1.14.14.9
   H+ + NADH + O2 + 4-Hydroxyphenylacetate -> H2O + NAD+ + 3-4-Dihydroxyphenylacetate  (cytosol)
   Genes: NP_713545.1

2. 3 4 dihydroxyphenylacetate 2 3 dioxygenase, EC 1.13.11.15
   O2 + 3-4-Dihydroxyphenylacetate -> H+ + 2-Hydroxy-5-carboxymethylmuconate-Semialdehyde  (cytosol)
   Genes: NP_711713.1

3. 5 carboxy 2 oxohept 3 enedioate decarboxylation
   H+ + 5-Carboxy-2-oxohept-3-enedioate -> CO2 + 2-Hydroxyhepta-2-4-dienedioate  (cytosol)
   Genes: NP_711255.1